L-isoleucine biosynthesis in Paenibacillus mucilaginosus 3016

Class: Amino-acid biosynthesis. Proteins placed by automatic annotation (unreviewed entries).

Sub-pathway: 2-oxobutanoate from pyruvate
Step 1 of 3: (R)-citramalate synthase (EC 2.3.3.21). Genes: PM3016_1933 (H6NJ75)
  pyruvate + acetyl-CoA + H2O = (3R)-citramalate + CoA + H(+) [RHEA:19045]

Sub-pathway: L-isoleucine from 2-oxobutanoate
Step 1 of 4: acetolactate synthase (EC 2.2.1.6). Genes: PM3016_1018 (H6N9F1), PM3016_1019 (H6N9F2), PM3016_642 (H6NTE4), PM3016_643 (H6NTE5)
  2 pyruvate + H(+) = (2S)-2-acetolactate + CO2 [RHEA:25249]
Step 2 of 4: ketol-acid reductoisomerase (NADP(+)) (EC 1.1.1.86); ketol-acid reductoisomerase [NAD(P)(+)] (EC 1.1.1.383). Genes: ilvC (PM3016_644, H6NTE6)
  (2R)-2,3-dihydroxy-3-methylbutanoate + NADP(+) = (2S)-2-acetolactate + NADPH + H(+) [RHEA:22068]
  (2R,3R)-2,3-dihydroxy-3-methylpentanoate + NADP(+) = (S)-2-ethyl-2-hydroxy-3-oxobutanoate + NADPH + H(+) [RHEA:13493]
Step 3 of 4: dihydroxy-acid dehydratase (EC 4.2.1.9). Genes: ilvD (PM3016_6392, H6NGE2)
  (2R,3R)-2,3-dihydroxy-3-methylpentanoate = (S)-3-methyl-2-oxopentanoate + H2O [RHEA:27694]
  (2R)-2,3-dihydroxy-3-methylbutanoate = 3-methyl-2-oxobutanoate + H2O [RHEA:24809]
Step 4 of 4: branched-chain-amino-acid transaminase (EC 2.6.1.42). Genes: PM3016_2754 (H6NHN3)
  L-leucine + 2-oxoglutarate = 4-methyl-2-oxopentanoate + L-glutamate [RHEA:18321]
  L-isoleucine + 2-oxoglutarate = (S)-3-methyl-2-oxopentanoate + L-glutamate [RHEA:24801]
  L-valine + 2-oxoglutarate = 3-methyl-2-oxobutanoate + L-glutamate [RHEA:24813]
